Organism: Streptomyces qinglanensis. Proteins placed by automatic annotation (unreviewed entries).

Member: D-alanine--D-alanine ligase (EC 6.3.2.4). Genes: ddl (SAMN05421870_11371, A0A1H9VSL7)
  2 D-alanine + ATP = D-alanyl-D-alanine + ADP + phosphate + H(+) [RHEA:11224]
Member: UDP-N-acetylmuramate dehydrogenase (EC 1.3.1.98). Genes: murB (SAMN05421870_12023, A0A1H9WS08)
  UDP-N-acetyl-alpha-D-muramate + NADP(+) = UDP-N-acetyl-3-O-(1-carboxyvinyl)-alpha-D-glucosamine + NADPH + H(+) [RHEA:12248]
Member: UDP-N-acetylmuramoyl-L-alanine--D-glutamate ligase (EC 6.3.2.9). Genes: murD (SAMN05421870_101353, A0A1H9NFF5)
  UDP-N-acetyl-alpha-D-muramoyl-L-alanine + D-glutamate + ATP = UDP-N-acetyl-alpha-D-muramoyl-L-alanyl-D-glutamate + ADP + phosphate + H(+) [RHEA:16429]
Member: UDP-N-acetylglucosamine 1-carboxyvinyltransferase (EC 2.5.1.7). Genes: murA (SAMN05421870_1213, A0A1H9WUE0)
  phosphoenolpyruvate + UDP-N-acetyl-alpha-D-glucosamine = UDP-N-acetyl-3-O-(1-carboxyvinyl)-alpha-D-glucosamine + phosphate [RHEA:18681]
Member: UDP-N-acetylmuramate--L-alanine ligase (EC 6.3.2.8). Genes: murC (SAMN05421870_104119, A0A1H9RWS8)
  UDP-N-acetyl-alpha-D-muramate + L-alanine + ATP = UDP-N-acetyl-alpha-D-muramoyl-L-alanine + ADP + phosphate + H(+) [RHEA:23372]
Member: UDP-N-acetylmuramoyl-L-alanyl-D-glutamate--2,6-diaminopimelate ligase (EC 6.3.2.13). Genes: murE (SAMN05421870_101356, A0A1H9NFL8)
  UDP-N-acetyl-alpha-D-muramoyl-L-alanyl-D-glutamate + meso-2,6-diaminopimelate + ATP = UDP-N-acetyl-alpha-D-muramoyl-L-alanyl-gamma-D-glutamyl-meso-2,6-diaminopimelate + ADP + phosphate + H(+) [RHEA:23676]
Member: UDP-N-acetylmuramoyl-tripeptide--D-alanyl-D-alanine ligase (EC 6.3.2.10). Genes: murF (SAMN05421870_101355, A0A1H9NH76)
  D-alanyl-D-alanine + UDP-N-acetyl-alpha-D-muramoyl-L-alanyl-gamma-D-glutamyl-meso-2,6-diaminopimelate + ATP = UDP-N-acetyl-alpha-D-muramoyl-L-alanyl-gamma-D-glutamyl-meso-2,6-diaminopimeloyl-D-alanyl-D-alanine + ADP + phosphate + H(+) [RHEA:28374]
Member: phospho-N-acetylmuramoyl-pentapeptide-transferase (EC 2.7.8.13). Genes: mraY (SAMN05421870_101354, A0A1H9NFQ8)
  UDP-N-acetyl-alpha-D-muramoyl-L-alanyl-gamma-D-glutamyl-meso-2,6-diaminopimeloyl-D-alanyl-D-alanine + di-trans,octa-cis-undecaprenyl phosphate = di-trans,octa-cis-undecaprenyl diphospho-N-acetyl-alpha-D-muramoyl-L-alanyl-D-glutamyl-meso-2,6-diaminopimeloyl-D-alanyl-D-alanine + UMP [RHEA:28386]
Member: undecaprenyldiphospho-muramoylpentapeptide beta-N-acetylglucosaminyltransferase (EC 2.4.1.227). Genes: murG (SAMN05421870_101351, A0A1H9NFE6)
  di-trans,octa-cis-undecaprenyl diphospho-N-acetyl-alpha-D-muramoyl-L-alanyl-D-glutamyl-meso-2,6-diaminopimeloyl-D-alanyl-D-alanine + UDP-N-acetyl-alpha-D-glucosamine = di-trans,octa-cis-undecaprenyl diphospho-[N-acetyl-alpha-D-glucosaminyl-(1->4)]-N-acetyl-alpha-D-muramoyl-L-alanyl-D-glutamyl-meso-2,6-diaminopimeloyl-D-alanyl-D-alanine + UDP + H(+) [RHEA:31227]
Member: lipid II isoglutaminyl synthase (glutamine-hydrolyzing) (EC 6.3.5.13); glutaminase (EC 3.5.1.2). Genes: gatD (SAMN05421870_103454, A0A1E7K510)
  beta-D-GlcNAc-(1->4)-Mur2Ac(oyl-L-Ala-gamma-D-Glu-L-Lys-D-Ala-D-Ala)-di-trans,octa-cis-undecaprenyl diphosphate + L-glutamine + ATP + H2O = beta-D-GlcNAc-(1->4)-Mur2Ac(oyl-L-Ala-D-isoglutaminyl-L-Lys-D-Ala-D-Ala)-di-trans,octa-cis-undecaprenyl diphosphate + L-glutamate + ADP + phosphate + H(+) [RHEA:57928]
  L-glutamine + H2O = L-glutamate + NH4(+) [RHEA:15889]
Member: lipid II isoglutaminyl synthase (glutamine-hydrolyzing) (EC 6.3.5.13). Genes: murT (SAMN05421870_103453, A0A1H9RDA1)
  beta-D-GlcNAc-(1->4)-Mur2Ac(oyl-L-Ala-gamma-D-Glu-L-Lys-D-Ala-D-Ala)-di-trans,octa-cis-undecaprenyl diphosphate + L-glutamine + ATP + H2O = beta-D-GlcNAc-(1->4)-Mur2Ac(oyl-L-Ala-D-isoglutaminyl-L-Lys-D-Ala-D-Ala)-di-trans,octa-cis-undecaprenyl diphosphate + L-glutamate + ADP + phosphate + H(+) [RHEA:57928]
  beta-D-GlcNAc-(1->4)-Mur2Ac(oyl-L-Ala-gamma-D-O-P-Glu-L-Lys-D-Ala-D-Ala)-di-trans,octa-cis-undecaprenyl diphosphate + NH4(+) = beta-D-GlcNAc-(1->4)-Mur2Ac(oyl-L-Ala-D-isoglutaminyl-L-Lys-D-Ala-D-Ala)-di-trans,octa-cis-undecaprenyl diphosphate + phosphate + H(+) [RHEA:57932]
  beta-D-GlcNAc-(1->4)-Mur2Ac(oyl-L-Ala-gamma-D-Glu-L-Lys-D-Ala-D-Ala)-di-trans,octa-cis-undecaprenyl diphosphate + ATP = beta-D-GlcNAc-(1->4)-Mur2Ac(oyl-L-Ala-gamma-D-O-P-Glu-L-Lys-D-Ala-D-Ala)-di-trans,octa-cis-undecaprenyl diphosphate + ADP [RHEA:59488]
Other members. Genes: SAMN05421870_101428 (A0A1H9NIR2), SAMN05421870_105229 (A0A1H9SZQ8), SAMN05421870_11063 (A0A1H9V222), SAMN05421870_11064 (A0A1H9V381), SAMN05421870_11116 (A0A1H9VA11), SAMN05421870_11184 (A0A1H9VBN9)

Pathway: peptidoglycan biosynthesis (cell wall biogenesis) in Streptomyces qinglanensis.
